Pathway: Glyoxylate and dicarboxylate metabolism - Paracoccus liaowanqingii
KEGG pathway plia00630
Organism: Paracoccus liaowanqingii (Prokaryotes > Bacteria > Alphaproteobacteria > Paracoccus)
The steps and any description are KEGG's general ones. This genome's genes are matched to them by orthology.
Only part of this genome's gene assignments is listed here.
Class: Metabolism > Carbohydrate metabolism

[Ethylmalonyl pathway (module M00373, complete in this genome)]
(1) Acetyl-CoA => Acetoacetyl-CoA. 2 Acetyl-CoA <=> CoA + Acetoacetyl-CoA (R00238, EC 2.3.1.9). Catalysed by acetyl-CoA C-acetyltransferase: E4191_00445, E4191_01545, E4191_02045, E4191_12535, E4191_19975.
(2) Acetoacetyl-CoA => (R)-3-Hydroxybutanoyl-CoA. (R)-3-Hydroxybutanoyl-CoA + NADP+ <=> Acetoacetyl-CoA + NADPH + H+ (R01977, EC 1.1.1.36). Catalysed by acetoacetyl-CoA reductase: E4191_02040.
(3) (R)-3-Hydroxybutanoyl-CoA => Crotonoyl-CoA. (R)-3-Hydroxybutanoyl-CoA <=> Crotonoyl-CoA + H2O (R03027, EC 4.2.1.55). Catalysed by 3-hydroxybutyryl-CoA dehydratase: E4191_05380.
(4) Crotonoyl-CoA => (2S)-Ethylmalonyl-CoA. (2S)-Ethylmalonyl-CoA + NADP+ <=> Crotonoyl-CoA + CO2 + NADPH + H+ (R09291, EC 1.3.1.85). Catalysed by crotonyl-CoA carboxylase/reductase: ccrA (E4191_03280).
(5) (2S)-Ethylmalonyl-CoA <=> (2R)-Ethylmalonyl-CoA (R09979, EC 5.1.99.1). Catalysed by methylmalonyl-CoA/ethylmalonyl-CoA epimerase: mce (E4191_12290).
(6) (2R)-Ethylmalonyl-CoA <=> (2S)-Methylsuccinyl-CoA (R09292, EC 5.4.99.63). Catalysed by ethylmalonyl-CoA mutase: E4191_03285.
(7) (2S)-Methylsuccinyl-CoA => 2-Methylfumaryl-CoA. (2S)-Methylsuccinyl-CoA + Electron-transferring flavoprotein <=> 2-Methylfumaryl-CoA + Reduced electron-transferring flavoprotein (R09293, EC 1.3.8.12). Catalysed by (2S)-methylsuccinyl-CoA dehydrogenase: E4191_01960.
(8) 2-Methylfumaryl-CoA => L-erythro-3-Methylmalyl-CoA. L-erythro-3-Methylmalyl-CoA <=> 2-Methylfumaryl-CoA + H2O (R05076, EC 4.2.1.148). Catalysed by 2-methylfumaryl-CoA hydratase: E4191_08460.
(9) L-erythro-3-Methylmalyl-CoA => Propanoyl-CoA + Glyoxylate. Propanoyl-CoA + Glyoxylate <=> L-erythro-3-Methylmalyl-CoA (R00934, EC 4.1.3.24). Catalysed by malyl-CoA/(S)-citramalyl-CoA lyase: E4191_12750.
(10) Glyoxylate <=> L-Malyl-CoA. L-Malyl-CoA <=> Acetyl-CoA + Glyoxylate (R00473, EC 4.1.3.24). Catalysed by malyl-CoA/(S)-citramalyl-CoA lyase: E4191_12750.
(11) L-Malyl-CoA => (S)-Malate. L-Malyl-CoA + H2O <=> (S)-Malate + CoA (R10612, EC 3.1.2.30). Catalysed by (3S)-malyl-CoA thioesterase: E4191_08475.
(12) From the product of step 9: Propanoyl-CoA => (S)-Methylmalonyl-CoA. ATP + Propanoyl-CoA + HCO3- <=> ADP + Orthophosphate + (S)-Methylmalonyl-CoA (R01859, EC 6.4.1.3). Catalysed by propionyl-CoA carboxylase alpha subunit: E4191_05280; propionyl-CoA carboxylase beta subunit: E4191_05300; acetyl-CoA/propionyl-CoA/long-chain acyl-CoA carboxylase, biotin carboxylase, biotin carboxyl carrier protein: E4191_21695.
(13) (S)-Methylmalonyl-CoA => (R)-Methylmalonyl-CoA. (R)-Methylmalonyl-CoA <=> (S)-Methylmalonyl-CoA (R02765, EC 5.1.99.1). Catalysed by methylmalonyl-CoA/ethylmalonyl-CoA epimerase: mce.
(14) (R)-Methylmalonyl-CoA <=> Succinyl-CoA (R00833, EC 5.4.99.2). Catalysed by methylmalonyl-CoA mutase: scpA (E4191_05250).

[Photorespiration (module M00532, partly present)]
(1) D-Ribulose 1,5-bisphosphate => 2-Phosphoglycolate + 3-Phospho-D-glycerate. D-Ribulose 1,5-bisphosphate + Oxygen <=> 3-Phospho-D-glycerate + 2-Phosphoglycolate (R03140, EC 4.1.1.39). Catalysed by ribulose-bisphosphate carboxylase large chain: E4191_00795; ribulose-bisphosphate carboxylase small chain: E4191_00790.
(2) 2-Phosphoglycolate => Glycolate. 2-Phosphoglycolate + H2O <=> Glycolate + Orthophosphate (R01334, EC 3.1.3.18). Catalysed by phosphoglycolate phosphatase: gph (E4191_07350), E4191_11920, E4191_12945.
(3) Glycolate + Oxygen <=> Glyoxylate + Hydrogen peroxide (R00475, EC 1.1.3.15). Catalysed by glycolate dehydrogenase FAD-linked subunit: E4191_09280; glycolate dehydrogenase FAD-binding subunit: E4191_09275; glycolate dehydrogenase iron-sulfur subunit: glcF (E4191_09270).
(4) Hydrogen peroxide => Oxygen. 2 Hydrogen peroxide <=> Oxygen + 2 H2O (R00009, EC 1.11.1.6). Catalysed by catalase: E4191_07400, E4191_13270, E4191_21300.
(5) From the product of step 3: Glyoxylate + L-Glutamate => 2-Oxoglutarate + Glycine. Glycine + 2-Oxoglutarate <=> Glyoxylate + L-Glutamate (R00372, EC 2.6.1.44). Catalysed by alanine-glyoxylate transaminase / serine-glyoxylate transaminase / serine-pyruvate transaminase: E4191_02350.
  Alternative to step 5: Glyoxylate => Glycine. L-Alanine + Glyoxylate <=> Pyruvate + Glycine (R00369, EC 2.6.1.44). Catalysed by alanine-glyoxylate transaminase / serine-glyoxylate transaminase / serine-pyruvate transaminase: E4191_02350.
(6) Glycine => L-Serine. 5,10-Methylenetetrahydrofolate + Glycine + H2O <=> Tetrahydrofolate + L-Serine (R00945, EC 2.1.2.1). Catalysed by glycine hydroxymethyltransferase: E4191_07155.
(7) L-Serine + Glyoxylate <=> Hydroxypyruvate + Glycine (R00588, EC 2.6.1.45). Catalysed by alanine-glyoxylate transaminase / serine-glyoxylate transaminase / serine-pyruvate transaminase: E4191_02350.
(8) Hydroxypyruvate => D-Glycerate. D-Glycerate + NAD+ <=> Hydroxypyruvate + NADH + H+ (R01388, EC 1.1.1.26, 1.1.1.81). Catalysed by glyoxylate reductase: E4191_12080; glyoxylate/hydroxypyruvate reductase: E4191_13305, E4191_16960. Alternatively: D-Glycerate + NADP+ <=> Hydroxypyruvate + NADPH + H+ (R01392, EC 1.1.1.79, 1.1.1.81). Catalysed by glyoxylate/hydroxypyruvate reductase: E4191_13305, E4191_16960.
(9) D-Glycerate => 3-Phospho-D-glycerate. Reaction R01514.
(10) From the product of step 7: Glycine => Ammonia. Glycine + Tetrahydrofolate + NAD+ <=> 5,10-Methylenetetrahydrofolate + Ammonia + CO2 + NADH + H+ (R01221, EC 1.4.1.27). Catalysed by glycine cleavage system P protein (glycine dehydrogenase): gcvP (E4191_00750); dihydrolipoyl dehydrogenase: lpdA (E4191_08525), lpdA (E4191_11895), E4191_21750; glycine cleavage system T protein (aminomethyltransferase): gcvT (E4191_00760); glycine cleavage system H protein: gcvH (E4191_00755).

[Methylaspartate cycle (module M00740, partly present)]
(1) Oxaloacetate + Acetyl-CoA <=> Citrate. Citrate + CoA <=> Acetyl-CoA + H2O + Oxaloacetate (R00351, EC 2.3.3.1). Catalysed by citrate synthase: E4191_13510.
(2) Citrate <=> cis-Aconitate. Citrate <=> cis-Aconitate + H2O (R01325, EC 4.2.1.3). Catalysed by aconitate hydratase A / 2-methylisocitrate dehydratase: acnA (E4191_11475).
(3) cis-Aconitate <=> Isocitrate. Isocitrate <=> cis-Aconitate + H2O (R01900, EC 4.2.1.3). Catalysed by aconitate hydratase A / 2-methylisocitrate dehydratase: acnA.
(4) Isocitrate => Oxalosuccinate. Isocitrate + NADP+ <=> Oxalosuccinate + NADPH + H+ (R01899, EC 1.1.1.42). Catalysed by isocitrate dehydrogenase: E4191_02955, E4191_10415.
(5) Oxalosuccinate => 2-Oxoglutarate. Oxalosuccinate <=> 2-Oxoglutarate + CO2 (R00268, EC 1.1.1.42). Catalysed by isocitrate dehydrogenase: E4191_02955, E4191_10415.
(6) 2-Oxoglutarate => L-Glutamate. L-Glutamate + NADP+ + H2O <=> 2-Oxoglutarate + Ammonia + NADPH + H+ (R00248, EC 1.4.1.3). Catalysed by glutamate dehydrogenase (NAD(P)+): E4191_01840.
(7) L-Glutamate => L-threo-3-Methylaspartate. Reaction R00262.
(8) L-threo-3-Methylaspartate => Mesaconate. Reaction R03696.
(9) Mesaconate => 2-Methylfumaryl-CoA. Reaction R10904.
(10) 2-Methylfumaryl-CoA => L-erythro-3-Methylmalyl-CoA. Reaction R05076 (E4191_08460), as in step 8 of module M00373.
(11) L-erythro-3-Methylmalyl-CoA => Glyoxylate. Reaction R00934 (E4191_12750), as in step 9 of module M00373.
(12) Glyoxylate + Acetyl-CoA <=> L-Malyl-CoA. Reaction R00473 (E4191_12750), as in step 10 of module M00373.
(13) L-Malyl-CoA => (S)-Malate. Reaction R10612 (E4191_08475), as in step 11 of module M00373.
(14) (S)-Malate <=> Oxaloacetate. (S)-Malate + NAD+ <=> Oxaloacetate + NADH + H+ (R00342, EC 1.1.1.37). Catalysed by malate dehydrogenase: mdh (E4191_08485).

[Further reactions]
  (S)-Malate <=> Glyoxylate. (S)-Malate + CoA <=> Acetyl-CoA + H2O + Glyoxylate (R00472, EC 2.3.3.9). Catalysed by malate synthase: E4191_21010.
  Formate <=> CO2. Formate + NAD+ <=> H+ + CO2 + NADH (R00519, EC 1.17.1.9). Catalysed by formate dehydrogenase major subunit: E4191_06455; formate dehydrogenase subunit delta: E4191_06465.
  Glycolate <=> Glyoxylate. Glycolate + NADP+ <=> Glyoxylate + NADPH + H+ (R00465, EC 1.1.1.79). Catalysed by glyoxylate/hydroxypyruvate reductase: E4191_13305, E4191_16960.
  Glycolate => Glyoxylate. Glycolate + Acceptor <=> Glyoxylate + Reduced acceptor (R00476, EC 1.1.99.14). Catalysed by glycolate dehydrogenase FAD-linked subunit: E4191_09280; glycolate dehydrogenase FAD-binding subunit: E4191_09275; glycolate dehydrogenase iron-sulfur subunit: glcF.
  Glycolate <=> Glyoxylate. Glycolate + NAD+ <=> Glyoxylate + NADH + H+ (R00717, EC 1.1.1.26). Catalysed by glyoxylate reductase: E4191_12080.
  L-Glutamate => L-Glutamine. ATP + L-Glutamate + Ammonia <=> ADP + Orthophosphate + L-Glutamine (R00253, EC 6.3.1.2). Catalysed by glutamine synthetase: glnA (E4191_07080), E4191_09660, E4191_11800, E4191_12475, E4191_17240.
  Hydroxypyruvate <=> 2-Hydroxy-3-oxopropanoate (R01394, EC 5.3.1.22). Catalysed by hydroxypyruvate isomerase: E4191_21970.
  D-Glycerate <=> 2-Hydroxy-3-oxopropanoate. D-Glycerate + NAD+ <=> 2-Hydroxy-3-oxopropanoate + NADH + H+ (R01745, EC 1.1.1.60). Catalysed by 2-hydroxy-3-oxopropionate reductase: E4191_06055, E4191_19900, E4191_23395.
  D-Glycerate <=> 2-Hydroxy-3-oxopropanoate. D-Glycerate + NADP+ <=> 2-Hydroxy-3-oxopropanoate + NADPH + H+ (R01747, EC 1.1.1.60). Catalysed by 2-hydroxy-3-oxopropionate reductase: E4191_06055, E4191_19900, E4191_23395.
  D-Glycerate => 2-Phospho-D-glycerate. D-Glycerate + ATP <=> 2-Phospho-D-glycerate + ADP (R08572, EC 2.7.1.165). Catalysed by glycerate 2-kinase: E4191_09850.
  Acetate => Acetyl-CoA. ATP + Acetate + CoA <=> AMP + Diphosphate + Acetyl-CoA (R00235, EC 6.2.1.1). Catalysed by acetyl-CoA synthetase: acs (E4191_06635), E4191_18595.
  4-Hydroxy-2-oxoglutarate <=> Pyruvate + Glyoxylate (R00470, EC 4.1.3.42). Catalysed by 2-dehydro-3-deoxyphosphogluconate aldolase / (4S)-4-hydroxy-2-oxoglutarate aldolase: eda (E4191_09370).
  N-Formylderivatives => Formate. Formamide + H2O <=> Formate + Ammonia (R00524, EC 3.5.1.49). Catalysed by formamidase: E4191_17070.
  N-Formylderivatives => Formate. 10-Formyltetrahydrofolate + H2O <=> Formate + Tetrahydrofolate (R00944, EC 3.5.1.10). Catalysed by formyltetrahydrofolate deformylase: purU (E4191_03050).
  N-Formylderivatives => Formate. L-Formylkynurenine + H2O <=> Formate + L-Kynurenine (R01959, EC 3.5.1.9). Catalysed by arylformamidase: E4191_01255, E4191_05910, E4191_17205, E4191_17265.
  meso-Tartaric acid <=> 2-Hydroxy-3-oxosuccinate. meso-Tartaric acid + NAD+ <=> 2-Hydroxy-3-oxosuccinate + NADH + H+ (R02545, EC 1.1.1.93). Catalysed by tartrate dehydrogenase/decarboxylase / D-malate dehydrogenase: E4191_14460.
  (R,R)-Tartaric acid <=> 2-Hydroxy-3-oxosuccinate. (R,R)-Tartaric acid + NAD+ <=> 2-Hydroxy-3-oxosuccinate + NADH + H+ (R06180, EC 1.1.1.93). Catalysed by tartrate dehydrogenase/decarboxylase / D-malate dehydrogenase: E4191_14460.

[Modules complete in this genome]
  Ethylmalonyl pathway (M00373)
  Propanoyl-CoA metabolism, propanoyl-CoA => succinyl-CoA (M00741)
  Glycine cleavage system (M00621)
